# Nitrogen metabolism - Gibbsiella quercinecans
KEGG pathway gqu00910
Organism: Gibbsiella quercinecans (Prokaryotes > Bacteria > Enterobacteria > Gibbsiella)
The steps and any description are KEGG's general ones. This genome's genes are matched to them by orthology.
Class: Metabolism > Energy metabolism

Dissimilatory nitrate reduction, nitrate => ammonia (module M00530, complete in this genome)
1) Nitrate => Nitrite. Nitrite + Acceptor + H2O <=> Nitrate + Reduced acceptor (R00798, EC 1.7.99.-). Catalysed by nitrate reductase / nitrite oxidoreductase, alpha subunit: narZ (AWC35_22260); nitrate reductase / nitrite oxidoreductase, beta subunit: narH (AWC35_22265); nitrate reductase gamma subunit: narI (AWC35_22275); nitrate reductase (cytochrome): AWC35_18640; nitrate reductase (cytochrome), electron transfer subunit: napB (AWC35_18645). Alternatively: Nitrate + Hydroquinone <=> Nitrite + Quinone + H2O (R09497, EC 1.7.5.1). Catalysed by nitrate reductase / nitrite oxidoreductase, alpha subunit: narZ; nitrate reductase / nitrite oxidoreductase, beta subunit: narH; nitrate reductase gamma subunit: narI. Alternatively: 2 Ferrocytochrome + Nitrate <=> 2 Ferricytochrome + Nitrite + H2O (R03071, EC 1.9.6.1). Catalysed by nitrate reductase (cytochrome): AWC35_18640.
2) Nitrite => Ammonia. Ammonia + 3 NAD+ + 2 H2O <=> Nitrite + 3 NADH + 3 H+ (R00787, EC 1.7.1.15, 1.7.1.4). Catalysed by nitrite reductase [NAD(P)H]: AWC35_22165; nitrite reductase (NADH) large subunit: AWC35_12885; nitrite reductase (NADH) small subunit: nirD (AWC35_12880).

Further reactions
Nitrite => Ammonia. Ammonia + 3 NADP+ + 2 H2O <=> Nitrite + 3 NADPH + 3 H+ (R00789, EC 1.7.1.4). Catalysed by nitrite reductase [NAD(P)H]: AWC35_22165.
Ammonia => L-Glutamine. ATP + L-Glutamate + Ammonia <=> ADP + Orthophosphate + L-Glutamine (R00253, EC 6.3.1.2). Catalysed by glutamine synthetase: glnA (AWC35_11660), AWC35_21105.
L-Glutamate <=> Ammonia. L-Glutamate + NADP+ + H2O <=> 2-Oxoglutarate + Ammonia + NADPH + H+ (R00248, EC 1.4.1.13). Catalysed by glutamate synthase (NADPH) large chain: gltB (AWC35_14855), AWC35_15590; glutamate synthase (NADPH) small chain: AWC35_14850.
L-Glutamine => L-Glutamate. 2 L-Glutamate + NADP+ <=> L-Glutamine + 2-Oxoglutarate + NADPH + H+ (R00114, EC 1.4.1.13). Catalysed by glutamate synthase (NADPH) large chain: gltB, AWC35_15590; glutamate synthase (NADPH) small chain: AWC35_14850.
CO2 => HCO3-. HCO3- + H+ <=> CO2 + H2O (R10092, EC 4.2.1.1). Catalysed by carbonic anhydrase: AWC35_15970; carbonic anhydrase: AWC35_13875.
Nitrile => Ammonia. Nitrile + 2 H2O <=> Carboxylate + Ammonia (R00540, EC 3.5.5.1). Catalysed by nitrilase: AWC35_03495, AWC35_07540, AWC35_21755.

Other genes on the map
AWC35_22190: nitrate\/nitrite transporter NarK [K02575]
AWC35_22150: nitrate/bicarbonate ABC transporter substrate-binding protein [K15576]
AWC35_22155: nitrate ABC transporter permease [K15577]
AWC35_22160: nitrate ABC transporter ATP-binding protein [K15578; EC 7.3.2.4]

Modules complete in this genome
Dissimilatory nitrate reduction, nitrate => ammonia (M00530)
